Thecc1EG037687 targets
Theobroma cacao, PlantRegMap

Method: promoter scan with the factor's binding motif, no further support

Genes with the motif in their promoter (453):
Thecc1EG000112 Thecc1EG000125 Thecc1EG000355 Thecc1EG001107 Thecc1EG001205 Thecc1EG001206 Thecc1EG001372 Thecc1EG001538 Thecc1EG001591 Thecc1EG001624 Thecc1EG001626 Thecc1EG001686 Thecc1EG001808 Thecc1EG001815 Thecc1EG002132 Thecc1EG002319 Thecc1EG002686 Thecc1EG002748 Thecc1EG002881 Thecc1EG003128 Thecc1EG003773 Thecc1EG003903 Thecc1EG003963 Thecc1EG004032 Thecc1EG004048
Thecc1EG004280 Thecc1EG004336 Thecc1EG004538 Thecc1EG004646 Thecc1EG004928 Thecc1EG004989 Thecc1EG005049 Thecc1EG005359 Thecc1EG005421 Thecc1EG005422 Thecc1EG005505 Thecc1EG005609 Thecc1EG005619 Thecc1EG005652 Thecc1EG005752 Thecc1EG005886 Thecc1EG005895 Thecc1EG005925 Thecc1EG006038 Thecc1EG006055 Thecc1EG006060 Thecc1EG006076 Thecc1EG006131 Thecc1EG006176 Thecc1EG006181
Thecc1EG006210 Thecc1EG006344 Thecc1EG006358 Thecc1EG006423 Thecc1EG006543 Thecc1EG006666 Thecc1EG006822 Thecc1EG006826 Thecc1EG006897 Thecc1EG006903 Thecc1EG006904 Thecc1EG006979 Thecc1EG007034 Thecc1EG007113 Thecc1EG007197 Thecc1EG007225 Thecc1EG007275 Thecc1EG007288 Thecc1EG007289 Thecc1EG007419 Thecc1EG007443 Thecc1EG007613 Thecc1EG007614 Thecc1EG007639 Thecc1EG007783
Thecc1EG007941 Thecc1EG008126 Thecc1EG008253 Thecc1EG008611 Thecc1EG008737 Thecc1EG009379 Thecc1EG009394 Thecc1EG009449 Thecc1EG009715 Thecc1EG009861 Thecc1EG009939 Thecc1EG009955 Thecc1EG010082 Thecc1EG010179 Thecc1EG010460 Thecc1EG010629 Thecc1EG010671 Thecc1EG010785 Thecc1EG010879 Thecc1EG011009 Thecc1EG011092 Thecc1EG011214 Thecc1EG011342 Thecc1EG011377 Thecc1EG011471
Thecc1EG011532 Thecc1EG011826 Thecc1EG011870 Thecc1EG012030 Thecc1EG012065 Thecc1EG012128 Thecc1EG012415 Thecc1EG012602 Thecc1EG012652 Thecc1EG012717 Thecc1EG012857 Thecc1EG012988 Thecc1EG013143 Thecc1EG013286 Thecc1EG013301 Thecc1EG013596 Thecc1EG013745 Thecc1EG013793 Thecc1EG013978 Thecc1EG014040 Thecc1EG014558 Thecc1EG014574 Thecc1EG014586 Thecc1EG014662 Thecc1EG014668
Thecc1EG014756 Thecc1EG014782 Thecc1EG014799 Thecc1EG014808 Thecc1EG014811 Thecc1EG014816 Thecc1EG014845 Thecc1EG014862 Thecc1EG014934 Thecc1EG014958 Thecc1EG014971 Thecc1EG015017 Thecc1EG015088 Thecc1EG015102 Thecc1EG015130 Thecc1EG015132 Thecc1EG015261 Thecc1EG015463 Thecc1EG015505 Thecc1EG015512 Thecc1EG015517 Thecc1EG015554 Thecc1EG015586 Thecc1EG015593 Thecc1EG015600
Thecc1EG015629 Thecc1EG015730 Thecc1EG015859 Thecc1EG015920 Thecc1EG015926 Thecc1EG016192 Thecc1EG016198 Thecc1EG016258 Thecc1EG016298 Thecc1EG016358 Thecc1EG016406 Thecc1EG016494 Thecc1EG016495 Thecc1EG016513 Thecc1EG016641 Thecc1EG016806 Thecc1EG016930 Thecc1EG017051 Thecc1EG017062 Thecc1EG017092 Thecc1EG017184 Thecc1EG017284 Thecc1EG017422 Thecc1EG017503 Thecc1EG017528
Thecc1EG017542 Thecc1EG017555 Thecc1EG017670 Thecc1EG017806 Thecc1EG017949 Thecc1EG018296 Thecc1EG018322 Thecc1EG018390 Thecc1EG018407 Thecc1EG018562 Thecc1EG018563 Thecc1EG018661 Thecc1EG018668 Thecc1EG018909 Thecc1EG018939 Thecc1EG019015 Thecc1EG019252 Thecc1EG019371 Thecc1EG019497 Thecc1EG019508 Thecc1EG019792 Thecc1EG019839 Thecc1EG020199 Thecc1EG020546 Thecc1EG020622
Thecc1EG020629 Thecc1EG020666 Thecc1EG020717 Thecc1EG020810 Thecc1EG020975 Thecc1EG021055 Thecc1EG021133 Thecc1EG021142 Thecc1EG021411 Thecc1EG021477 Thecc1EG021493 Thecc1EG021494 Thecc1EG021598 Thecc1EG021731 Thecc1EG021831 Thecc1EG021901 Thecc1EG021972 Thecc1EG021990 Thecc1EG022034 Thecc1EG022215 Thecc1EG022377 Thecc1EG022462 Thecc1EG022521 Thecc1EG022574 Thecc1EG022740
Thecc1EG022786 Thecc1EG022855 Thecc1EG022982 Thecc1EG023092 Thecc1EG023809 Thecc1EG023835 Thecc1EG023921 Thecc1EG024059 Thecc1EG024174 Thecc1EG024207 Thecc1EG024408 Thecc1EG024518 Thecc1EG024574 Thecc1EG025167 Thecc1EG025214 Thecc1EG025246 Thecc1EG025265 Thecc1EG025275 Thecc1EG025292 Thecc1EG025311 Thecc1EG025329 Thecc1EG025353 Thecc1EG025357 Thecc1EG025717 Thecc1EG025817
Thecc1EG026024 Thecc1EG026061 Thecc1EG026102 Thecc1EG026145 Thecc1EG026146 Thecc1EG026166 Thecc1EG026212 Thecc1EG026313 Thecc1EG026349 Thecc1EG026452 Thecc1EG026492 Thecc1EG026609 Thecc1EG026649 Thecc1EG026722 Thecc1EG026772 Thecc1EG026831 Thecc1EG026954 Thecc1EG027358 Thecc1EG027578 Thecc1EG027580 Thecc1EG027586 Thecc1EG027643 Thecc1EG028107 Thecc1EG028108 Thecc1EG028236
Thecc1EG028339 Thecc1EG028393 Thecc1EG028478 Thecc1EG028517 Thecc1EG028642 Thecc1EG028907 Thecc1EG028908 Thecc1EG028914 Thecc1EG028981 Thecc1EG028999 Thecc1EG029129 Thecc1EG029238 Thecc1EG029408 Thecc1EG029454 Thecc1EG029477 Thecc1EG029560 Thecc1EG029564 Thecc1EG029575 Thecc1EG029642 Thecc1EG029693 Thecc1EG029817 Thecc1EG029826 Thecc1EG029857 Thecc1EG029932 Thecc1EG030023
Thecc1EG030095 Thecc1EG030231 Thecc1EG030335 Thecc1EG030657 Thecc1EG030659 Thecc1EG030936 Thecc1EG031080 Thecc1EG031416 Thecc1EG031436 Thecc1EG031565 Thecc1EG031638 Thecc1EG031646 Thecc1EG031708 Thecc1EG031745 Thecc1EG032077 Thecc1EG032080 Thecc1EG032263 Thecc1EG032294 Thecc1EG032357 Thecc1EG032367 Thecc1EG032434 Thecc1EG032447 Thecc1EG032740 Thecc1EG032883 Thecc1EG032890
Thecc1EG032945 Thecc1EG033221 Thecc1EG033235 Thecc1EG033375 Thecc1EG033431 Thecc1EG033585 Thecc1EG033644 Thecc1EG033647 Thecc1EG033671 Thecc1EG033826 Thecc1EG034013 Thecc1EG034024 Thecc1EG034119 Thecc1EG034210 Thecc1EG034236 Thecc1EG034340 Thecc1EG034394 Thecc1EG034754 Thecc1EG034776 Thecc1EG034878 Thecc1EG035024 Thecc1EG035053 Thecc1EG035142 Thecc1EG035197 Thecc1EG035211
Thecc1EG035218 Thecc1EG035278 Thecc1EG035279 Thecc1EG035504 Thecc1EG035702 Thecc1EG036377 Thecc1EG036597 Thecc1EG036686 Thecc1EG036840 Thecc1EG036956 Thecc1EG036999 Thecc1EG037168 Thecc1EG037171 Thecc1EG037180 Thecc1EG037200 Thecc1EG037212 Thecc1EG037249 Thecc1EG037347 Thecc1EG037367 Thecc1EG037398 Thecc1EG037399 Thecc1EG037544 Thecc1EG037763 Thecc1EG037868 Thecc1EG037876
Thecc1EG037996 Thecc1EG038194 Thecc1EG038216 Thecc1EG038439 Thecc1EG038733 Thecc1EG039308 Thecc1EG039315 Thecc1EG039355 Thecc1EG039845 Thecc1EG040251 Thecc1EG040406 Thecc1EG040491 Thecc1EG040860 Thecc1EG041071 Thecc1EG041095 Thecc1EG041096 Thecc1EG041172 Thecc1EG041421 Thecc1EG041538 Thecc1EG041592 Thecc1EG041631 Thecc1EG041651 Thecc1EG041686 Thecc1EG041697 Thecc1EG041878
Thecc1EG041890 Thecc1EG041985 Thecc1EG042055 Thecc1EG042056 Thecc1EG042213 Thecc1EG042282 Thecc1EG042289 Thecc1EG042419 Thecc1EG042516 Thecc1EG042549 Thecc1EG042562 Thecc1EG042570 Thecc1EG042627 Thecc1EG042633 Thecc1EG042650 Thecc1EG042732 Thecc1EG042759 Thecc1EG042804 Thecc1EG042818 Thecc1EG042829 Thecc1EG042834 Thecc1EG042953 Thecc1EG043474 Thecc1EG043737 Thecc1EG043771
Thecc1EG043877 Thecc1EG044155 Thecc1EG044378 Thecc1EG044384 Thecc1EG044395 Thecc1EG044419 Thecc1EG044481 Thecc1EG044705 Thecc1EG044707 Thecc1EG044744 Thecc1EG044982 Thecc1EG045224 Thecc1EG045263 Thecc1EG045272 Thecc1EG045274 Thecc1EG045285 Thecc1EG045421 Thecc1EG045448 Thecc1EG045477 Thecc1EG045761 Thecc1EG045795 Thecc1EG045894 Thecc1EG046081 Thecc1EG046111 Thecc1EG046743
Thecc1EG046998 Thecc1EG047038 Thecc1EG047060
